Galactose metabolism - Saccharothrix isguenensis
KEGG pathway sisg00052
Organism: Saccharothrix isguenensis (Prokaryotes > Bacteria > Actinomycetota > Saccharothrix)
The steps and any description are KEGG's general ones. This genome's genes are matched to them by orthology.
Only part of this genome's gene assignments is listed here.
Class: Metabolism > Carbohydrate metabolism

[Reactions]
D-Galactose <=> D-Tagatose (R13545, EC 5.3.1.4). Catalysed by L-arabinose isomerase: araA (ACRAKI_11640).
